One subsystem of EMBL GEMs Rhizobium rubi NBRC 13261, a genome-scale metabolic model of Rhizobium rubi NBRC 13261: 12 reactions and 9 genes.
The model file names no subsystems; reactions are grouped by the subsystem or pathway that their identifiers have in BiGG, VMH, KEGG or MetaCyc, so a group may be only a fragment of its pathway.

reaction | equation | compartment | EC | gene rule | PMID
Tetrahydrodipicolinate acetyltransferase | Acetyl-CoA + H2O + 2,3,4,5-Tetrahydrodipicolinate -> CoA + N Acetyl L 2 amino 6 oxopimelate | cytosol | 2.3.1.-, 2.3.1.89 | WP_052815919.1 | -
Acetyl L L diaminopimelate aminotransferase | L-Glutamate + N Acetyl L 2 amino 6 oxopimelate -> 2-Oxoglutarate + N6 Acetyl LL 2 6 diaminopimelate | cytosol | - | WP_045229845.1 | -
N6 acetyl LL 2 6 diaminoheptanedioate amidohydrolase | H2O + N6 Acetyl LL 2 6 diaminopimelate <-> LL-2,6-Diaminoheptanedioate + Acetate | cytosol | - | - | -
Arginase | L-Arginine + H2O -> Urea + L Ornithine | cytosol | 3.5.3.1 | WP_045231758.1 | -
Ornithine carbamoyltransferase | Carbamoyl phosphate + L Ornithine <-> L-Citrulline + H+ + Phosphate | cytosol | 2.1.3.3 | WP_045229889.1 | -
Dihydroxy acid dehydratase  2 3 dihydroxy 3 methylpentanoate | (R)-2,3-Dihydroxy-3-methylpentanoate -> H2O + R 2 Oxo 3 methylpentanoate | cytosol | - | WP_045231565.1 | -
Isoleucine dehydrogenase | H2O + L-Isoleucine + NAD+ <-> H+ + NADH + Ammonium + R 2 Oxo 3 methylpentanoate | cytosol | 1.4.1.20, 1.4.1.9 | - | -
Formimidoylglutamase | H2O + N-Formimidoyl-L-glutamate -> L-Glutamate + Formamide | cytosol | 3.5.3.8 | - | -
Histidinol phosphate transaminase | L-Glutamate + 3-(Imidazol-4-yl)-2-oxopropyl phosphate -> 2-Oxoglutarate + H+ + L-Histidinol phosphate | cytosol | 2.6.1.9 | WP_045231099.1 or WP_045232352.1 | -
Gamma glutamyltransferase | Reduced glutathione + H2O <-> Cys-Gly + L-Glutamate | extracellular space | 3.4.19, 3.4.19.13 | WP_045229583.1 | -
Imidazoleglycerol phosphate dehydratase | D-erythro-1-(Imidazol-4-yl)glycerol 3-phosphate + H+ -> H2O + 3-(Imidazol-4-yl)-2-oxopropyl phosphate | cytosol | 4.2.1.19 | WP_045231075.1 | -
5 deoxyribos 5 ylhomocysteinase | H2O + S-Ribosyl-L-homocysteine -> L-Homocysteine + D-Ribose | cytosol | 4.4.1.21 | - | -

Genes: WP_052815919.1, WP_045229845.1, WP_045231758.1, WP_045231565.1, WP_045229583.1, WP_045231099.1, WP_045232352.1, WP_045231075.1, WP_045229889.1

Subsystem: Amino acids and related molecules